Other Amino Acid Metabolism in Staphylococcus lutrae ATCC 700373
Subsystem of EMBL GEMs Staphylococcus lutrae ATCC 700373, a genome-scale metabolic model of Staphylococcus lutrae ATCC 700373. It holds 3 reactions and 2 genes.
The model file names no subsystems; reactions are grouped by the subsystem or pathway that their identifiers have in BiGG, VMH, KEGG or MetaCyc, so a group may be only a fragment of its pathway.

- Choline + NAD+ -> Betaine aldehyde + H+ + NADH in the cytosol. Choline dehydrogenase (EC 1.1.1.1), encoded by WP_085237163.1.
- D-Alanine + H2O + O2 -> Hydrogen peroxide + Ammonium + Pyruvate in the cytosol. D amino acid oxidase (EC 1.4.3.3), encoded by WP_085237427.1.
- H+ + Ammonium hydroxide <-> H2O + Ammonium in the cytosol. NH4OH dissociation, no gene assigned.

Genes: WP_085237163.1, WP_085237427.1